Lysine degradation in Naumovozyma castellii
Subsystem of Naumovozyma_castellii (Yeast-Species-GEMs, models), a genome-scale metabolic model of Naumovozyma castellii. It holds 15 reactions and 13 genes.

1. acetyl-CoA C-acetyltransferase, EC 2.3.1.9
   2 acetyl-CoA <=> acetoacetyl-CoA + CoA  (cytoplasm)
   Genes: G0VCN0_NAUCC

2. acetyl-CoA C-acetyltransferase, EC 2.3.1.9
   2 acetyl-CoA <=> acetoacetyl-CoA + CoA  (mitochondrion)
   Genes: G0VCN0_NAUCC

3. aldehyde dehydrogenase (acetylaldehyde, NAD), EC 1.2.1.5
   acetaldehyde + H2O + NAD => acetate + 2 H+ + NADH  (mitochondrion)
   Genes: G0VCK2_NAUCC or G0VJM5_NAUCC or G0VFZ0_NAUCC

4. aldehyde dehydrogenase (acetylaldehyde, NADP), EC 1.2.1.5
   acetaldehyde + H2O + NADP(+) => acetate + 2 H+ + NADPH  (mitochondrion)
   Genes: G0VCK2_NAUCC or G0VJM5_NAUCC or G0VFZ0_NAUCC

5. aldehyde dehydrogenase (indole-3-acetaldehyde, NAD), EC 1.2.1.5
   H2O + indol-3-ylacetaldehyde + NAD => 2 H+ + indole-3-acetate + NADH  (mitochondrion)
   Genes: G0VCK2_NAUCC or G0VJM5_NAUCC or G0VFZ0_NAUCC

6. aldehyde dehydrogenase (indole-3-acetaldehyde, NADP), EC 1.2.1.5
   H2O + indol-3-ylacetaldehyde + NADP(+) => 2 H+ + indole-3-acetate + NADPH  (mitochondrion)
   Genes: G0VCK2_NAUCC or G0VJM5_NAUCC or G0VFZ0_NAUCC

7. Aminobutyraldehyde dehydrogenase, EC 1.2.1.5
   4-aminobutanal + H2O + NAD => gamma-aminobutyrate + 2 H+ + NADH  (mitochondrion)
   Genes: G0VCK2_NAUCC or G0VJM5_NAUCC or G0VFZ0_NAUCC

8. saccharopine dehydrogenase (NADP, L-glutamate forming), EC 1.5.1.10
   H+ + L-allysine + L-glutamate + NADPH => H2O + L-saccharopine + NADP(+)  (cytoplasm)
   Genes: G0V6M9_NAUCC

9. saccharopine dehydrogenase (NAD, L-lysine forming), EC 1.5.1.7
   H2O + L-saccharopine + NAD => 2-oxoglutarate + H+ + L-lysine + NADH  (cytoplasm)
   Genes: G0V7H5_NAUCC

10. aldehyde dehydrogenase (acetaldehyde, NADP), EC 1.2.1.4
   acetaldehyde + H2O + NADP(+) => acetate + 2 H+ + NADPH  (cytoplasm)
   Genes: G0VCK2_NAUCC or G0VJM5_NAUCC or G0VFZ0_NAUCC

11. aldehyde dehydrogenase (indole-3-acetaldehyde, NADP), EC 1.2.1.4
   H2O + indol-3-ylacetaldehyde + NADP(+) => 2 H+ + indole-3-acetate + NADPH  (cytoplasm)
   Genes: G0VCK2_NAUCC or G0VJM5_NAUCC or G0VFZ0_NAUCC

12. succinate-semialdehyde dehydrogenase (NADP), EC 1.2.1.16
   H2O + NADP(+) + succinic semialdehyde => 2 H+ + NADPH + succinate  (cytoplasm)
   Genes: G0VFE9_NAUCC

13. glycine-cleavage complex (lipoamide), EC 1.2.4.2, 1.4.4.2, 1.8.1.4, 2.1.2.10, 2.3.1.61
   dihydrolipoamide + NAD => H+ + lipoamide + NADH  (mitochondrion)
   Genes: (G0V763_NAUCC and G0V801_NAUCC and NCAS0J00500 [G0VKJ3_NAUCC] and G0VEH3_NAUCC) or (G0VBW9_NAUCC and NCAS0J00500 [G0VKJ3_NAUCC] and G0V9W9_NAUCC)

14. oxoglutarate dehydrogenase (lipoamide), EC 1.2.4.2, 1.8.1.4, 2.3.1.61
   2-oxoglutarate + H+ + lipoamide => CO2 + S(8)-succinyldihydrolipoamide  (mitochondrion)
   Genes: G0VBW9_NAUCC and NCAS0J00500 [G0VKJ3_NAUCC] and G0V9W9_NAUCC

15. oxoglutarate dehydrogenase (dihydrolipoamide S-succinyltransferase), EC 1.2.4.2, 1.8.1.4, 2.3.1.61
   CoA + S(8)-succinyldihydrolipoamide => dihydrolipoamide + succinyl-CoA  (mitochondrion)
   Genes: G0VBW9_NAUCC and NCAS0J00500 [G0VKJ3_NAUCC] and G0V9W9_NAUCC